EMBL GEMs Thermotalea metallivorans B2 1: Vitamins and Cofactor Biosynthesis
Organism: Thermotalea metallivorans B2 1
4 reactions and 4 genes.
The model file names no subsystems; reactions are grouped by the subsystem or pathway that their identifiers have in BiGG, VMH, KEGG or MetaCyc, so a group may be only a fragment of its pathway.

1. Acyl Carrier Protein Synthase, EC 3.6.1.-
   CoA + H2O -> 2 H+ + Pantetheine 4'-phosphate + Adenosine 3',5'-bisphosphate  (cytosol)
   Genes: WP_068555317.1

2. Hydroxymethylpyrimidine kinase (CTP)
   4-Amino-5-hydroxymethyl-2-methylpyrimidine + CTP -> 4-Amino-2-methyl-5-phosphomethylpyrimidine + CDP + H+  (cytosol)
   Genes: WP_068554109.1

3. 2C-methyl-D-erythritol 2,4 cyclodiphosphate dehydratase
   2-C-methyl-D-erythritol 2,4-cyclodiphosphate + H+ + Ferredoxin (reduced form 4:2) -> 1-hydroxy-2-methyl-2-(E)-butenyl 4-diphosphate + H2O + Ferredoxin (oxidized form 4:2)  (cytosol)
   Genes: WP_068556169.1

4. Phosphopantothenate-cysteine ligase, EC 6.3.2.5
   D-4'-Phosphopantothenate + CTP + L-Cysteine -> N-((R)-4-Phosphopantothenoyl)-L-cysteine + CDP + H+ + Phosphate  (cytosol)
   Genes: WP_068556039.1